Gut microbiome atlas model msp_0492: genome-scale metabolic model of unclassified Clostridiales 6 (metagenomic species pangenome msp_0492)
An automatically built model of a metagenomic species pangenome from the Human Gut Microbiome Atlas. It has no gene rules.

The model has 1502 reactions, 1454 metabolites and 0 genes. Metabolites by compartment: cytosol 1307, boundary 146, extracellularC 1.
The model file names no subsystems; reactions are grouped by the subsystem or pathway that their identifiers have in BiGG, VMH, KEGG or MetaCyc, so a group may be only a fragment of its pathway.

Subsystems (reactions, genes):
- Reactions with no subsystem: 418, 0
- Transport: 157, 0
- Exchange and demand reactions: 137, 0
- Purine metabolism: 61, 0
- Pyrimidine metabolism: 49, 0
- Fatty acid biosynthesis: 47, 0
- Porphyrin and chlorophyll metabolism: 37, 0
- Cysteine and methionine metabolism: 32, 0
- Arginine and proline metabolism: 25, 0
- Galactose metabolism: 21, 0
- Glycolysis / Gluconeogenesis: 18, 0
- Alanine, aspartate and glutamate metabolism: 18, 0
- Aminoacyl-tRNA biosynthesis: 18, 0
- Terpenoid backbone biosynthesis: 16, 0
- Amino sugar and nucleotide sugar metabolism: 15, 0
- Nicotinate and nicotinamide metabolism: 14, 0
- One carbon pool by folate: 14, 0
- Starch and sucrose metabolism: 13, 0
- Glycine, serine and threonine metabolism: 13, 0
- Lysine biosynthesis: 13, 0
- Pantothenate and CoA biosynthesis: 12, 0
- Valine, leucine and isoleucine biosynthesis: 12, 0
- Phenylalanine, tyrosine and tryptophan biosynthesis: 11, 0
- Drug metabolism - other enzymes: 11, 0
- Pyruvate metabolism: 10, 0
- Thiamine metabolism: 10, 0
- Glycerolipid metabolism: 10, 0
- Pentose phosphate pathway: 10, 0
- Butanoate metabolism: 10, 0
- Peptidoglycan biosynthesis: 10, 0
- Riboflavin metabolism: 9, 0
- Pentose and glucuronate interconversions: 9, 0
- Ubiquinone and other terpenoid-quinone biosynthesis: 9, 0
- Phenylalanine metabolism: 8, 0
- Tryptophan metabolism: 8, 0
- Glycerophospholipid metabolism: 8, 0
- Histidine metabolism: 8, 0
- Benzoate degradation: 8, 0
- Vitamin B6 metabolism: 7, 0
- Propanoate metabolism: 7, 0
- Cyanoamino acid metabolism: 7, 0
- Valine, leucine and isoleucine degradation: 6, 0
- Phenylpropanoid biosynthesis: 6, 0
- Fatty Acid Degradation: 5, 0
- Streptomycin biosynthesis: 5, 0
- Citrate cycle (TCA cycle): 5, 0
- Glyoxylate and dicarboxylate metabolism: 5, 0
- Nitrogen metabolism: 5, 0
- Fructose and mannose metabolism: 5, 0
- Chloroalkane and chloroalkene degradation: 5, 0
- D-Glutamine and D-glutamate metabolism: 4, 0
- Lysine degradation: 4, 0
- Glutathione metabolism: 4, 0
- Sulfur metabolism: 4, 0
- Methane metabolism: 4, 0
- Sphingolipid metabolism: 4, 0
- Selenocompound metabolism: 4, 0
- Primary bile acid biosynthesis: 4, 0
- Steroid hormone biosynthesis: 4, 0
- Taurine and hypotaurine metabolism: 3, 0
- D-Alanine metabolism: 3, 0
- Carbon fixation in photosynthetic organisms: 3, 0
- Inositol phosphate metabolism: 3, 0
- Ascorbate and aldarate metabolism: 3, 0
- D-Arginine and D-ornithine metabolism: 3, 0
- Aminobenzoate degradation: 3, 0
- Styrene degradation: 3, 0
- Synthesis and degradation of ketone bodies: 2, 0
- Phosphonate and phosphinate metabolism: 2, 0
- beta-Alanine metabolism: 2, 0
- Biotin metabolism: 2, 0
- Folate biosynthesis: 2, 0
- Tyrosine metabolism: 2, 0
- Lipopolysaccharide biosynthesis: 2, 0
- Atrazine degradation: 2, 0
- Naphthalene degradation: 2, 0
- adenosylcobalamin biosynthesis II (aerobic): 2, 0
- glycine betaine biosynthesis IV (from glycine): 2, 0
- Lipoic acid metabolism: 2, 0
- superpathway of fatty acid biosynthesis II (plant): 2, 0
- (aminomethyl)phosphonate degradation: 1, 0
- superoxide radicals degradation: 1, 0
- Carbon fixation pathways in prokaryotes: 1, 0
- S-methyl-5-thio-alpha-D-ribose 1-phosphate degradation II: 1, 0
- glycerol degradation V: 1, 0
- Fatty acid elongation: 1, 0
- Toluene degradation: 1, 0
- succinoglycan biosynthesis: 1, 0
- sedoheptulose bisphosphate bypass: 1, 0
- L-lysine biosynthesis I: 1, 0
- C5-Branched dibasic acid metabolism: 1, 0
- superpathway of seleno-compound metabolism: 1, 0
- arachidonate metabolites biosynthesis: 1, 0
- poly(ribitol phosphate) wall teichoic acid biosynthesis I (B. subtilis): 1, 0
- acetyl-CoA fermentation to butanoate II: 1, 0
- Limonene and pinene degradation: 1, 0
- Biosynthesis of ansamycins: 1, 0
- Biosynthesis of vancomycin group antibiotics: 1, 0
- Metabolism of xenobiotics by cytochrome P450: 1, 0
- long-chain fatty acid activation: 1, 0
- N-Glycan biosynthesis: 1, 0
- Ether lipid metabolism: 1, 0
- Glycosphingolipid biosynthesis - ganglio series: 1, 0
- Penicillin and cephalosporin biosynthesis: 1, 0
- UREA CYCLE: 1, 0
- vancomycin resistance I: 1, 0
- Biosynthesis of unsaturated fatty acids: 1, 0
- alpha-Linolenic acid metabolism: 1, 0
- enterobacterial common antigen biosynthesis: 1, 0
- palmitate biosynthesis I (animals and fungi): 1, 0
- superpathway of branched chain amino acid biosynthesis: 1, 0
- spermine and spermidine degradation I: 1, 0
- superpathway of phospholipid biosynthesis I (bacteria): 1, 0
- Arachidonic acid metabolism: 1, 0
- sulfide oxidation III (persulfide dioxygenase): 1, 0
- ketogluconate metabolism: 1, 0
- Glucosinolate biosynthesis: 1, 0
- ATP biosynthesis: 1, 0
- L-leucine degradation I: 1, 0

Biomass reaction Biomass_Bacteria: 54.613 H2O + 59.98 ATP + 0.001787 NAD + 4.5e-05 NADH + 0.000335 NADPH + 0.000112 NADP + 0.000168 CoA + 0.01128 NH3 + 0.000223 FAD + 0.000223 Pyridoxal phosphate + 0.000223 S-Adenosyl-L-methionine + 0.000279 Acetyl-CoA + 0.2557 L-Glutamate + 0.000223 Heme + 0.003008 Mn2+ + 0.5953 Glycine + 0.003008 Zn2+ + 0.4991 L-Alanine + 0.2091 GTP + 0.3334 L-Lysine + 0.2342 L-Aspartate + 0.000223 GSH + 0.00376 Sulfate + 0.2874 L-Arginine + 0.1298 CTP + 0.2557 L-Glutamine + 0.2097 L-Serine + 0.000223 TPP + 0.003008 Cu2+ + 0.1493 L-Methionine + 0.1401 UTP + 0.004512 Ca2+ + 0.05523 L-Tryptophan + 0.18 L-Phenylalanine + 0.134 L-Tyrosine + 3.1e-05 Malonyl-CoA + 9.8e-05 Succinyl-CoA + 0.08899 L-Cysteine + 0.000223 Tetrahydrofolate + 0.004512 Cl- + 0.4378 L-Leucine + 0.02481 dATP + 0.03327 Putrescine + 0.0921 L-Histidine + 0.000223 5-10-Methylenetetrahydrofolate + 0.2148 L-Proline + 0.2342 L-Asparagine + 0.003008 Co2+ + 0.4119 L-Valine + 0.2465 L-Threonine + 0.000223 10-Formyltetrahydrofolate + 0.000223 Chorismate + 0.000223 Riboflavin + 0.02561 dGTP + 0.007519 Mg + 0.006744 Spermidine + 0.2823 L-Isoleucine + 0.000223 5-Methyltetrahydrofolate + 0.02561 dCTP + 0.02481 TTP + 0.000223 Siroheme + 5.5e-05 Bactoprenyl diphosphate + 0.006767 Fe2+ + 0.006767 fe3 + 0.001345 two linked disacharide tripeptide murein units (uncrosslinked, middle of chain) + 0.000605 two disacharide linked murein units, tripeptide crosslinked tetrapeptide (A2pm->D-ala) (middle of chain) + 0.005381 two linked disacharide tetrapeptide murein units (uncrosslinked, middle of chain) + 0.005448 two disacharide linked murein units, tetrapeptide corsslinked tetrapeptide (A2pm->D-ala) (middle of chain) + 0.000673 three disacharide linked murein units (tetrapeptide crosslinked tetrapeptide (A2pm->D-ala) & tetrapeptide corsslinked tetrapeptide (A2pm->D-ala)) (middle of chain) => 59.81 ADP + 58.8062 Phosphate + 0.7498 PPi + 59.81 H+ + Biomass